Organism: Homo sapiens

Components:
- DHRS3 (Short-chain dehydrogenase/reductase 3, UniProt O75911)
- OXNAD1 (Oxidoreductase NAD-binding domain-containing protein 1, UniProt Q96HP4)
- INTS15 (Integrator complex subunit 15, UniProt Q96N11)
- FEM1A (Protein fem-1 homolog A, UniProt Q9BSK4)
- INTS13 (Integrator complex subunit 13, UniProt Q9NVM9)
- INTS10 (Integrator complex subunit 10, UniProt Q9NVR2)

hu.MAP: huMAP3_11853.1
Evidence: machine learning method evidence used in automatic assertion (ECO:0008004)

Complex: Predicted complex DHRS3-FEM1A-INTS10-INTS13 and others
Complex Portal accession: CPX-21245